# Streptomycin biosynthesis - Cohnella herbarum
KEGG pathway cheb00521
Organism: Cohnella herbarum (Prokaryotes > Bacteria > Bacilli > Cohnella)
Genes are placed on KEGG's reference pathway by orthology. The organism may not use every step.
Class: Metabolism > Biosynthesis of other secondary metabolites

dTDP-L-Rha biosynthesis, Glc-1P => dTDP-L-Rha (module M00793, complete in this genome)
Step 1: D-Glucose 1-phosphate => dTDP-glucose. dTTP + D-Glucose 1-phosphate <=> Diphosphate + dTDP-glucose (R02328, EC 2.7.7.24). Catalysed by glucose-1-phosphate thymidylyltransferase: HH215_13365.
Step 2: dTDP-glucose => dTDP-4-oxo-6-deoxy-D-glucose. dTDP-glucose <=> dTDP-4-oxo-6-deoxy-D-glucose + H2O (R06513, EC 4.2.1.46). Catalysed by dTDP-glucose 4,6-dehydratase: rfbB (HH215_20100), HH215_20155.
Step 3: dTDP-4-oxo-6-deoxy-D-glucose <=> dTDP-4-dehydro-beta-L-rhamnose (R06514, EC 5.1.3.13). Catalysed by dTDP-4-dehydrorhamnose 3,5-epimerase: rfbC (HH215_19930), rfbC (HH215_20105).
Step 4: dTDP-4-dehydro-beta-L-rhamnose => dTDP-L-rhamnose. dTDP-L-rhamnose + NADP+ <=> dTDP-4-dehydro-beta-L-rhamnose + NADPH + H+ (R02777, EC 1.1.1.133). Catalysed by dTDP-4-dehydrorhamnose reductase: HH215_13290, rfbD (HH215_20095).

Further reactions
* D-Glucose 1-phosphate <=> D-Glucose 6-phosphate (R08639, EC 5.4.2.2). Catalysed by phosphoglucomutase: HH215_20270.
* 1D-myo-Inositol 3-phosphate => myo-Inositol. 1D-myo-Inositol 3-phosphate + H2O <=> myo-Inositol + Orthophosphate (R01187, EC 3.1.3.25). Catalysed by myo-inositol-1(or 4)-monophosphatase: HH215_17415, HH215_26765.
* myo-Inositol => 2,4,6/3,5-Pentahydroxycyclohexanone. myo-Inositol + NAD+ <=> 2,4,6/3,5-Pentahydroxycyclohexanone + NADH + H+ (R01183, EC 1.1.1.18). Catalysed by myo-inositol 2-dehydrogenase / D-chiro-inositol 1-dehydrogenase: HH215_29700, iolG (HH215_31535).
* D-Glucose => D-Glucose 6-phosphate. ATP + D-Glucose <=> ADP + D-Glucose 6-phosphate (R00299, EC 2.7.1.2). Catalysed by glucokinase: HH215_15780, HH215_25770.

Modules complete in this genome
* dTDP-L-Rha biosynthesis, Glc-1P => dTDP-L-Rha (M00793)
